Histidine metabolism - Methanosarcina horonobensis
KEGG pathway mhor00340
Organism: Methanosarcina horonobensis (Prokaryotes > Archaea > Methanobacteriota > Methanosarcina)
Projected from a reference pathway through KEGG orthologs, so not all of it need apply to this organism.
Class: Metabolism > Amino acid metabolism

## Histidine biosynthesis, PRPP => histidine (module M00026, partly present)
(1) 5-Phospho-alpha-D-ribose 1-diphosphate <=> 1-(5-Phospho-D-ribosyl)-ATP. 1-(5-Phospho-D-ribosyl)-ATP + Diphosphate <=> ATP + 5-Phospho-alpha-D-ribose 1-diphosphate (R01071, EC 2.4.2.17). Catalysed by ATP phosphoribosyltransferase: MSHOH_3902.
(2) 1-(5-Phospho-D-ribosyl)-ATP => Phosphoribosyl-AMP. 1-(5-Phospho-D-ribosyl)-ATP + H2O <=> Phosphoribosyl-AMP + Diphosphate (R04035, EC 3.6.1.31). Catalysed by phosphoribosyl-ATP pyrophosphohydrolase: MSHOH_2948.
(3) Phosphoribosyl-AMP => 5-(5-Phospho-D-ribosylaminoformimino)-1-(5-phosphoribosyl)-imidazole-4-carboxamide. Phosphoribosyl-AMP + H2O <=> 5-(5-Phospho-D-ribosylaminoformimino)-1-(5-phosphoribosyl)-imidazole-4-carboxamide (R04037, EC 3.5.4.19). Catalysed by phosphoribosyl-AMP cyclohydrolase: MSHOH_3327.
(4) 5-(5-Phospho-D-ribosylaminoformimino)-1-(5-phosphoribosyl)-imidazole-4-carboxamide <=> N-(5'-Phospho-D-1'-ribulosylformimino)-5-amino-1-(5''-phospho-D-ribosyl)-4-imidazolecarboxamide (R04640, EC 5.3.1.16). Catalysed by phosphoribosylformimino-5-aminoimidazole carboxamide ribotide isomerase: MSHOH_0242, MSHOH_3901.
(5) N-(5'-Phospho-D-1'-ribulosylformimino)-5-amino-1-(5''-phospho-D-ribosyl)-4-imidazolecarboxamide => D-erythro-1-(Imidazol-4-yl)glycerol 3-phosphate. N-(5'-Phospho-D-1'-ribulosylformimino)-5-amino-1-(5''-phospho-D-ribosyl)-4-imidazolecarboxamide + L-Glutamine <=> D-erythro-1-(Imidazol-4-yl)glycerol 3-phosphate + 1-(5'-Phosphoribosyl)-5-amino-4-imidazolecarboxamide + L-Glutamate (R04558, EC 4.3.2.10). Catalysed by imidazole glycerol-phosphate synthase subunit HisF: MSHOH_3675; imidazole glycerol-phosphate synthase subunit HisH: MSHOH_3321.
(6) D-erythro-1-(Imidazol-4-yl)glycerol 3-phosphate => 3-(Imidazol-4-yl)-2-oxopropyl phosphate. D-erythro-1-(Imidazol-4-yl)glycerol 3-phosphate <=> 3-(Imidazol-4-yl)-2-oxopropyl phosphate + H2O (R03457, EC 4.2.1.19). Catalysed by imidazoleglycerol-phosphate dehydratase: MSHOH_3900.
(7) 3-(Imidazol-4-yl)-2-oxopropyl phosphate <=> L-Histidinol phosphate. L-Histidinol phosphate + 2-Oxoglutarate <=> 3-(Imidazol-4-yl)-2-oxopropyl phosphate + L-Glutamate (R03243, EC 2.6.1.9). Catalysed by histidinol-phosphate aminotransferase: MSHOH_4006.
(8) L-Histidinol phosphate => L-Histidinol. Reaction R03013. No gene is listed for this step.
(9) L-Histidinol => L-Histidinal. L-Histidinol + NAD+ <=> L-Histidinal + NADH + H+ (R03012, EC 1.1.1.23). Catalysed by histidinol dehydrogenase: MSHOH_3053.
(10) L-Histidinal => L-Histidine. L-Histidinal + H2O + NAD+ <=> L-Histidine + NADH + H+ (R01163, EC 1.1.1.23). Catalysed by histidinol dehydrogenase: MSHOH_3053.

## Compounds on the reference map, across all species
L-Glutamate; 2-Oxoglutarate; L-Aspartate; 5-Phospho-alpha-D-ribose 1-diphosphate; L-Histidine; Carnosine; Histamine; N-Formimino-L-glutamate; Urocanate; L-Histidinol; N-Formyl-L-aspartate; N-Formyl-L-glutamate; L-Histidinol phosphate; N(pi)-Methyl-L-histidine; beta-Alanyl-N(pi)-methyl-L-histidine; 3-(Imidazol-4-yl)-2-oxopropyl phosphate; L-Histidinal; 1-(5-Phospho-D-ribosyl)-ATP; Phosphoribosyl-AMP; Imidazole-4-acetate; Imidazol-5-yl-pyruvate; N-Formimino-L-aspartate; 4-Imidazolone-5-propanoate; 1-(5-Phosphoribosyl)imidazole-4-acetate; D-erythro-1-(Imidazol-4-yl)glycerol 3-phosphate; 1-(5'-Phosphoribosyl)-5-amino-4-imidazolecarboxamide; 5-(5-Phospho-D-ribosylaminoformimino)-1-(5-phosphoribosyl)-imidazole-4-carboxamide; N-(5'-Phospho-D-1'-ribulosylformimino)-5-amino-1-(5''-phospho-D-ribosyl)-4-imidazolecarboxamide; N-Methylhistamine; Imidazole-4-acetaldehyde; (1-Ribosylimidazole)-4-acetate; 4-Imidazolone-5-acetate; 4-(beta-Acetylaminoethyl)imidazole; Hydantoin-5-propionate; Imidazole lactate; Ergothioneine; Thiourocanic acid; 4-Oxoglutaramate; Hercynine; Methylimidazole acetaldehyde; Methylimidazoleacetic acid; N-Carbamyl-L-glutamate; Isoglutamine; Formylisoglutamine; Dihydrourocanate; S-(Hercyn-2-yl)-L-cysteine S-oxide; gamma-L-Glutamyl-S-(hercyn-2-yl)-L-cysteine S-oxide

## Related pathways
  Pentose phosphate pathway; Purine metabolism; Alanine, aspartate and glutamate metabolism
